Pathway: Alanine, aspartate and glutamate metabolism - Chryseolinea soli
KEGG pathway chk00250
Organism: Chryseolinea soli (Prokaryotes > Bacteria > Bacteroidota > Chryseolinea)
Derived from the reference map by orthology, which does not show that the pathway is active here.
Class: Metabolism > Amino acid metabolism

GABA (gamma-Aminobutyrate) shunt (module M00027, partly present):
1. L-Glutamate => 4-Aminobutanoate. Reaction R00261. No gene is listed for this step.
2. 4-Aminobutanoate <=> Succinate semialdehyde. 4-Aminobutanoate + 2-Oxoglutarate <=> Succinate semialdehyde + L-Glutamate (R01648, EC 2.6.1.19). Catalysed by 4-aminobutyrate aminotransferase: D4L85_19345.
3. Succinate semialdehyde => Succinate. Succinate semialdehyde + NAD+ + H2O <=> Succinate + NADH + H+ (R00713, EC 1.2.1.16). Catalysed by succinate-semialdehyde dehydrogenase / glutarate-semialdehyde dehydrogenase: D4L85_01195. Alternatively: Succinate semialdehyde + NADP+ + H2O <=> Succinate + NADPH + H+ (R00714, EC 1.2.1.16, 1.2.1.79). Catalysed by succinate-semialdehyde dehydrogenase / glutarate-semialdehyde dehydrogenase: D4L85_01195.

Further reactions:
- L-Glutamate <=> Ammonia + 2-Oxoglutarate. L-Glutamate + NAD+ + H2O <=> 2-Oxoglutarate + Ammonia + NADH + H+ (R00243, EC 1.4.1.3). Catalysed by glutamate dehydrogenase (NAD(P)+): D4L85_06775.
- L-Glutamate <=> Ammonia + 2-Oxoglutarate. L-Glutamate + NADP+ + H2O <=> 2-Oxoglutarate + Ammonia + NADPH + H+ (R00248, EC 1.4.1.13, 1.4.1.3). Catalysed by glutamate dehydrogenase (NAD(P)+): D4L85_06775; glutamate synthase (NADPH) large chain: D4L85_09720; glutamate synthase (NADPH) small chain: D4L85_09715.
- L-Glutamine + 2-Oxoglutarate => L-Glutamate. 2 L-Glutamate + NADP+ <=> L-Glutamine + 2-Oxoglutarate + NADPH + H+ (R00114, EC 1.4.1.13). Catalysed by glutamate synthase (NADPH) large chain: D4L85_09720; glutamate synthase (NADPH) small chain: D4L85_09715.
- L-Glutamate => L-Glutamine. ATP + L-Glutamate + Ammonia <=> ADP + Orthophosphate + L-Glutamine (R00253, EC 6.3.1.2). Catalysed by glutamine synthetase: D4L85_28810, D4L85_02330.
- L-Glutamine => Ammonia + L-Glutamate. L-Glutamine + H2O <=> L-Glutamate + Ammonia (R00256, EC 6.3.5.5). Catalysed by carbamoyl-phosphate synthase large subunit: D4L85_22070, D4L85_09980; carbamoyl-phosphate synthase small subunit: D4L85_06065.
- L-Glutamine => Carbamoyl phosphate. 2 ATP + L-Glutamine + HCO3- + H2O <=> 2 ADP + Orthophosphate + L-Glutamate + Carbamoyl phosphate (R00575, EC 6.3.5.5). Catalysed by carbamoyl-phosphate synthase large subunit: D4L85_22070, D4L85_09980; carbamoyl-phosphate synthase small subunit: D4L85_06065.
- 2-Oxoglutaramate => 2-Oxoglutarate. 2-Oxoglutaramate + H2O <=> 2-Oxoglutarate + Ammonia (R00269, EC 3.5.1.3). Catalysed by omega-amidase: D4L85_09845.
- L-Glutamine => D-Glucosamine 6-phosphate. L-Glutamine + D-Fructose 6-phosphate <=> L-Glutamate + D-Glucosamine 6-phosphate (R00768, EC 2.6.1.16). Catalysed by glutamine---fructose-6-phosphate transaminase (isomerizing): glmS (D4L85_09930).
- L-Glutamine => 5-Phosphoribosylamine. 5-Phosphoribosylamine + Diphosphate + L-Glutamate <=> L-Glutamine + 5-Phospho-alpha-D-ribose 1-diphosphate + H2O (R01072, EC 2.4.2.14). Catalysed by amidophosphoribosyltransferase: D4L85_12830.
- (S)-1-Pyrroline-5-carboxylate <=> L-Glutamate. (S)-1-Pyrroline-5-carboxylate + NAD+ + 2 H2O <=> L-Glutamate + NADH + H+ (R00707, EC 1.2.1.88). Catalysed by 1-pyrroline-5-carboxylate dehydrogenase: pruA (D4L85_02030).
- (S)-1-Pyrroline-5-carboxylate <=> L-Glutamate. (S)-1-Pyrroline-5-carboxylate + NADP+ + 2 H2O <=> L-Glutamate + NADPH + H+ (R00708, EC 1.2.1.88). Catalysed by 1-pyrroline-5-carboxylate dehydrogenase: pruA.
- Pyruvate => L-Alanine. L-Alanine + NAD+ + H2O <=> Pyruvate + Ammonia + NADH + H+ (R00396, EC 1.4.1.1). Catalysed by alanine dehydrogenase: ald (D4L85_19685), D4L85_17615.
- 2-Oxosuccinamate => Oxaloacetate. 2-Oxosuccinamate + H2O <=> Oxaloacetate + Ammonia (R00348, EC 3.5.1.3). Catalysed by omega-amidase: D4L85_09845.
- L-Aspartate <=> Oxaloacetate. L-Aspartate + 2-Oxoglutarate <=> Oxaloacetate + L-Glutamate (R00355, EC 2.6.1.1). Catalysed by aspartate aminotransferase: D4L85_10700.
- L-Asparagine => L-Aspartate. L-Asparagine + H2O <=> L-Aspartate + Ammonia (R00485, EC 3.5.1.1). Catalysed by L-asparaginase: D4L85_31150, D4L85_33880; L-asparaginase / beta-aspartyl-peptidase: D4L85_08095.
- L-Aspartate => Fumarate. L-Aspartate <=> Fumarate + Ammonia (R00490, EC 4.3.1.1). Catalysed by aspartate ammonia-lyase: D4L85_33885.
- L-Aspartate <=> D-Aspartate (R00491, EC 5.1.1.13). Catalysed by aspartate racemase: D4L85_21505.
- L-Aspartate <=> L-Asparagine. ATP + L-Aspartate + L-Glutamine + H2O <=> AMP + Diphosphate + L-Asparagine + L-Glutamate (R00578, EC 6.3.5.4). Catalysed by asparagine synthase (glutamine-hydrolysing): asnB (D4L85_22440), asnB (D4L85_12420), asnB (D4L85_02250).
- L-Aspartate => N6-(1,2-Dicarboxyethyl)-AMP. GTP + IMP + L-Aspartate <=> GDP + Orthophosphate + N6-(1,2-Dicarboxyethyl)-AMP (R01135, EC 6.3.4.4). Catalysed by adenylosuccinate synthase: D4L85_03640.
- N6-(1,2-Dicarboxyethyl)-AMP => Fumarate. N6-(1,2-Dicarboxyethyl)-AMP <=> Fumarate + AMP (R01083, EC 4.3.2.2). Catalysed by adenylosuccinate lyase: D4L85_30030.
- L-Aspartate => N-Carbamoyl-L-aspartate. Carbamoyl phosphate + L-Aspartate <=> Orthophosphate + N-Carbamoyl-L-aspartate (R01397, EC 2.1.3.2). Catalysed by aspartate carbamoyltransferase catalytic subunit: D4L85_12795.
- L-Aspartate => N-(L-Arginino)succinate. ATP + L-Citrulline + L-Aspartate <=> AMP + Diphosphate + N-(L-Arginino)succinate (R01954, EC 6.3.4.5). Catalysed by argininosuccinate synthase: argG (D4L85_18335).
- N-(L-Arginino)succinate => Fumarate. N-(L-Arginino)succinate <=> Fumarate + L-Arginine (R01086, EC 4.3.2.1). Catalysed by argininosuccinate lyase: argH (D4L85_18370).
